Homocystinuria-megaloblastic anemia cblD type
Mus musculus, Rat Genome Database disease ontology annotations

Identifier: DOID:9009229
Synonyms: HMAD; Homocystinuria, cblD type, variant 1
Parent terms: is a Homocystinuria-Megaloblastic Anemia
Evidence codes: ISO sequence orthology

Genes annotated directly (1):
- Mmadhc (methylmalonic aciduria (cobalamin deficiency) cblD type, with homocystinuria): ISO from ClinVar; ISO from OMIM
